# Cell cycle organisation > organellar DNA replication > RNA primer removal > plastidial RNA exonuclease

Organism: Helianthus annuus
Source: MapMan bin assignment (PLAZA 5.0)

Genes assigned to this bin (1):
- HanXRQChr04g0107411

Identifier: 13.5.6.1
Parent bin: Cell cycle organisation > organellar DNA replication > RNA primer removal
